Organism: Glycine max
Source: MapMan bin assignment (MapMan store resource 533)

Genes assigned to this bin (2):
- LOC100795746 (regulator of nonsense transcripts UPF2)
- LOC100786092 (regulator of nonsense transcripts UPF2)

MapMan bin: RNA processing > RNA homeostasis > NMD Nonsense-Mediated Decay > co-effector protein (UPF2)
Identifier: 16.4.6.4
Parent bin: RNA processing > RNA homeostasis > NMD Nonsense-Mediated Decay
